Pentose phosphate pathway in Streptomyces buecherae

Class: Carbohydrate degradation. Proteins placed by automatic annotation (unreviewed entries).

Sub-pathway: D-glyceraldehyde 3-phosphate and beta-D-fructose 6-phosphate from D-ribose 5-phosphate and D-xylulose 5-phosphate (non-oxidative stage)
Step 2 of 3: transaldolase (EC 2.2.1.2). Genes: tal (HUT08_06775, A0A7H8N5Q3)
  D-sedoheptulose 7-phosphate + D-glyceraldehyde 3-phosphate = D-erythrose 4-phosphate + beta-D-fructose 6-phosphate [RHEA:17053]

Sub-pathway: D-ribulose 5-phosphate from D-glucose 6-phosphate (oxidative stage)
Step 1 of 3: glucose-6-phosphate dehydrogenase (NADP(+)) (EC 1.1.1.49); glucose-6-phosphate dehydrogenase [NAD(P)(+)] (EC 1.1.1.363). Genes: zwf (HUT08_06780, A0A7H8N4F6)
  D-glucose 6-phosphate + NADP(+) = 6-phospho-D-glucono-1,5-lactone + NADPH + H(+) [RHEA:15841]
Step 2 of 3: 6-phosphogluconolactonase (EC 3.1.1.31). Genes: pgl (HUT08_06790, A0A7H8N4L5)
  6-phospho-D-glucono-1,5-lactone + H2O = 6-phospho-D-gluconate + H(+) [RHEA:12556]
